# Alanine, aspartate and glutamate metabolism - Brachyspira hyodysenteriae ATCC 27164
KEGG pathway bhd00250
Organism: Brachyspira hyodysenteriae ATCC 27164 (Prokaryotes > Bacteria > Spirochaetota > Brachyspira)
Genes are placed on KEGG's reference pathway by orthology. The organism may not use every step.
Class: Metabolism > Amino acid metabolism

[Reactions]
* L-Glutamate <=> Ammonia + 2-Oxoglutarate. L-Glutamate + NADP+ + H2O <=> 2-Oxoglutarate + Ammonia + NADPH + H+ (R00248, EC 1.4.1.13, 1.4.1.4). Catalysed by glutamate dehydrogenase (NADP+): BHYOB78_02290; glutamate synthase (NADPH) small chain: BHYOB78_09940.
* L-Glutamine + 2-Oxoglutarate => L-Glutamate. 2 L-Glutamate + NADP+ <=> L-Glutamine + 2-Oxoglutarate + NADPH + H+ (R00114, EC 1.4.1.13). Catalysed by glutamate synthase (NADPH) small chain: BHYOB78_09940.
* L-Glutamate => L-Glutamine. ATP + L-Glutamate + Ammonia <=> ADP + Orthophosphate + L-Glutamine (R00253, EC 6.3.1.2). Catalysed by glutamine synthetase: BHYOB78_00680.
* L-Glutamine => Ammonia + L-Glutamate. L-Glutamine + H2O <=> L-Glutamate + Ammonia (R00256, EC 6.3.5.5). Catalysed by carbamoyl-phosphate synthase large subunit: BHYOB78_04200; carbamoyl-phosphate synthase small subunit: BHYOB78_04195.
* L-Glutamine => Carbamoyl phosphate. 2 ATP + L-Glutamine + HCO3- + H2O <=> 2 ADP + Orthophosphate + L-Glutamate + Carbamoyl phosphate (R00575, EC 6.3.5.5). Catalysed by carbamoyl-phosphate synthase large subunit: BHYOB78_04200; carbamoyl-phosphate synthase small subunit: BHYOB78_04195.
* L-Glutamine => D-Glucosamine 6-phosphate. L-Glutamine + D-Fructose 6-phosphate <=> L-Glutamate + D-Glucosamine 6-phosphate (R00768, EC 2.6.1.16). Catalysed by glutamine---fructose-6-phosphate transaminase (isomerizing): BHYOB78_10340.
* L-Glutamine => 5-Phosphoribosylamine. 5-Phosphoribosylamine + Diphosphate + L-Glutamate <=> L-Glutamine + 5-Phospho-alpha-D-ribose 1-diphosphate + H2O (R01072, EC 2.4.2.14). Catalysed by amidophosphoribosyltransferase: BHYOB78_10325.
* L-Aspartate <=> Oxaloacetate. L-Aspartate + 2-Oxoglutarate <=> Oxaloacetate + L-Glutamate (R00355, EC 2.6.1.1). Catalysed by aspartate aminotransferase: BHYOB78_11275, BHYOB78_11270.
* L-Aspartate => N6-(1,2-Dicarboxyethyl)-AMP. GTP + IMP + L-Aspartate <=> GDP + Orthophosphate + N6-(1,2-Dicarboxyethyl)-AMP (R01135, EC 6.3.4.4). Catalysed by adenylosuccinate synthase: BHYOB78_07015.
* N6-(1,2-Dicarboxyethyl)-AMP => Fumarate. N6-(1,2-Dicarboxyethyl)-AMP <=> Fumarate + AMP (R01083, EC 4.3.2.2). Catalysed by adenylosuccinate lyase: BHYOB78_00610.
* L-Aspartate => N-Carbamoyl-L-aspartate. Carbamoyl phosphate + L-Aspartate <=> Orthophosphate + N-Carbamoyl-L-aspartate (R01397, EC 2.1.3.2). Catalysed by aspartate carbamoyltransferase catalytic subunit: BHYOB78_02760.
* L-Aspartate => N-(L-Arginino)succinate. ATP + L-Citrulline + L-Aspartate <=> AMP + Diphosphate + N-(L-Arginino)succinate (R01954, EC 6.3.4.5). Catalysed by argininosuccinate synthase: BHYOB78_08625.
* N-(L-Arginino)succinate => Fumarate. N-(L-Arginino)succinate <=> Fumarate + L-Arginine (R01086, EC 4.3.2.1). Catalysed by argininosuccinate lyase: BHYOB78_08630.
